One subsystem of EMBL GEMs Mycoplasma collis ATCC 35278, a genome-scale metabolic model of Mycoplasma collis ATCC 35278: 3 reactions and 1 gene.
The model file names no subsystems; reactions are grouped by the subsystem or pathway that their identifiers have in BiGG, VMH, KEGG or MetaCyc, so a group may be only a fragment of its pathway.

1. Alanine racemase, EC 5.1.1.1
   L-Alanine <-> D-Alanine  (cytosol)

2. L-asparaginase, EC 3.5.1.38
   L-Asparagine + H2O -> L-Aspartate + Ammonium  (cytosol)

3. Asparagine synthetase, EC 6.3.1.1
   L-Aspartate + ATP + Ammonium -> AMP + L-Asparagine + H+ + Diphosphate  (cytosol)
   Genes: WP_033160929.1

Subsystem: Alanine and Aspartate Metabolism